Organism: Manihot esculenta
Source: MapMan bin assignment (MapMan store resource 540)

Scaffold nucleoporin (1):
- LOC110625571 (nuclear pore complex protein NUP93A)

Scaffold nucleoporin (1):
LOC110624938

MapMan bin: Protein translocation > nucleus > nuclear pore complex (NPC) > linker subcomplex
Identifier: 23.5.1.3
Parent bin: Protein translocation > nucleus > nuclear pore complex (NPC)
Child terms with annotated genes: Protein translocation > nucleus > nuclear pore complex (NPC) > linker subcomplex > scaffold nucleoporin (NUP93) (1); Protein translocation > nucleus > nuclear pore complex (NPC) > linker subcomplex > scaffold nucleoporin (NUP88) (1)
